L-isoleucine biosynthesis in Leptospira santarosai str. MOR084

Class: Amino-acid biosynthesis. Proteins placed by automatic annotation (unreviewed entries).

Sub-pathway: L-isoleucine from 2-oxobutanoate
Step 1 of 4: acetolactate synthase (EC 2.2.1.6). Genes: ilvB (LEP1GSC179_1309, A0A0E2BJF4), ilvN (LEP1GSC179_1308, A0A0E2BKK9)
  2 pyruvate + H(+) = (2S)-2-acetolactate + CO2 [RHEA:25249]
Step 2 of 4: ketol-acid reductoisomerase (NADP(+)) (EC 1.1.1.86); ketol-acid reductoisomerase [NAD(P)(+)] (EC 1.1.1.383). Genes: ilvC (LEP1GSC179_3400, A0A0E2BGX0)
  (2R)-2,3-dihydroxy-3-methylbutanoate + NADP(+) = (2S)-2-acetolactate + NADPH + H(+) [RHEA:22068]
  (2R,3R)-2,3-dihydroxy-3-methylpentanoate + NADP(+) = (S)-2-ethyl-2-hydroxy-3-oxobutanoate + NADPH + H(+) [RHEA:13493]
Step 3 of 4: dihydroxy-acid dehydratase (EC 4.2.1.9). Genes: ilvD (LEP1GSC179_4083, A0A0E2BH41)
  (2R,3R)-2,3-dihydroxy-3-methylpentanoate = (S)-3-methyl-2-oxopentanoate + H2O [RHEA:27694]
  (2R)-2,3-dihydroxy-3-methylbutanoate = 3-methyl-2-oxobutanoate + H2O [RHEA:24809]
Step 4 of 4: branched-chain-amino-acid transaminase (EC 2.6.1.42). Genes: ilvE (LEP1GSC179_3532, A0A0E2BHZ2)
  L-isoleucine + 2-oxoglutarate = (S)-3-methyl-2-oxopentanoate + L-glutamate [RHEA:24801]
  L-valine + 2-oxoglutarate = 3-methyl-2-oxobutanoate + L-glutamate [RHEA:24813]
  L-leucine + 2-oxoglutarate = 4-methyl-2-oxopentanoate + L-glutamate [RHEA:18321]
